D-tagatose 6-phosphate degradation in Lactobacillus hominis DSM 23910 = CRBIP 24.179

Class: Carbohydrate metabolism. Proteins placed by automatic annotation (unreviewed entries).

Sub-pathway: D-glyceraldehyde 3-phosphate and glycerone phosphate from D-tagatose 6-phosphate
Step 1 of 2: tagatose-6-phosphate kinase (EC 2.7.1.144). Genes: BN55_07325 (I7L5F6), BN55_05240 (I7LAR9)
  D-tagatofuranose 6-phosphate + ATP = D-tagatofuranose 1,6-bisphosphate + ADP + H(+) [RHEA:12420]
Step 2 of 2: tagatose-bisphosphate aldolase (EC 4.1.2.40). Genes: lacD (BN55_02055, I7L6M7)
  D-tagatofuranose 1,6-bisphosphate = D-glyceraldehyde 3-phosphate + dihydroxyacetone phosphate [RHEA:22948]
